L-proline biosynthesis in Variovorax guangxiensis

Class: Amino-acid biosynthesis. Proteins placed by automatic annotation (unreviewed entries).

Sub-pathway: L-glutamate 5-semialdehyde from L-glutamate
Step 1 of 2: glutamate 5-kinase (EC 2.7.2.11). Genes: proB (EAH82_06365, A0A502DVQ6), proB (GGD71_006198, A0A840G269)
  L-glutamate + ATP = L-glutamyl 5-phosphate + ADP [RHEA:14877]
Step 2 of 2: glutamate-5-semialdehyde dehydrogenase (EC 1.2.1.41). Genes: proA (EAH82_18560, A0A502DHB2), proA (GGD71_003866, A0A840FRZ0)
  L-glutamate 5-semialdehyde + phosphate + NADP(+) = L-glutamyl 5-phosphate + NADPH + H(+) [RHEA:19541]

Sub-pathway: L-proline from L-glutamate 5-semialdehyde
Step 1 of 1: pyrroline-5-carboxylate reductase (EC 1.5.1.2). Genes: proC (GGD71_003519, A0A840FTD1)
  L-proline + NAD(+) = (S)-1-pyrroline-5-carboxylate + NADH + 2 H(+) [RHEA:14105]
  L-proline + NADP(+) = (S)-1-pyrroline-5-carboxylate + NADPH + 2 H(+) [RHEA:14109]
Step 1 of 1: pyrroline-5-carboxylate reductase (EC 1.5.1.2). Genes: proC (EAH82_08980, A0A502DTU9)
  L-proline + NADP(+) = (S)-1-pyrroline-5-carboxylate + NADPH + 2 H(+) [RHEA:14109]
  L-proline + NAD(+) = (S)-1-pyrroline-5-carboxylate + NADH + 2 H(+) [RHEA:14105]
